Gut microbiome atlas model msp_0404: Aminobenzoate degradation
Organism: unclassified Clostridiales 5 (metagenomic species pangenome msp_0404)
4 reactions.
The model file names no subsystems; reactions are grouped by the subsystem or pathway that their identifiers have in BiGG, VMH, KEGG or MetaCyc, so a group may be only a fragment of its pathway.

- H2O + 4-Nitrophenyl phosphate -> Phosphate + H+ + PNP in the cytosol. 4-Nitrophenyl phosphate phosphohydrolase (EC 3.1.3.1, 3.1.3.2, 3.1.3.41), no gene assigned.
- H2O + Benzamide -> NH3 + Benzoate in the cytosol. Acylamide aminohydrolase (EC 3.5.1.4), no gene assigned.
- 2 H2O + Cyanobenzene <-> NH3 + Benzoate in the cytosol. Nitrile aminohydrolase (EC 3.5.5.1), no gene assigned.
- Acetyl-CoA + 3-Hydroxy-5-oxohexanoate <-> Acetate + 3-Hydroxy-5-oxohexanoyl-CoA in the cytosol. 3-hydroxy-5-oxohexanoyl-CoA:acetate CoA-transferase (EC 2.8.3.8), no gene assigned.